Organism: Sistotremastrum suecicum HHB10207 ss-3. Proteins placed by automatic annotation (unreviewed entries).

Sub-pathway: (R)-lactate from methylglyoxal
Step 2 of 2: hydroxyacylglutathione hydrolase (EC 3.1.2.6). Genes: SISSUDRAFT_1039214 (A0A166IQ43)
  an S-(2-hydroxyacyl)glutathione + H2O = a 2-hydroxy carboxylate + glutathione + H(+) [RHEA:21864]

Pathway: methylglyoxal degradation (secondary metabolite metabolism) in Sistotremastrum suecicum HHB10207 ss-3.
